Organism: Solanum tuberosum
Source: MapMan bin assignment (Mercator4 v7, UniTato)

Genes assigned to this bin (2):
- Soltu.DM.09G019730
- Soltu.DM.06G028610

MapMan bin: RNA homeostasis > plastidial mRNA homeostasis > mRNA degradosome > endoribonuclease *(CSP41)
Identifier: 16.4.14.3
Parent bin: RNA homeostasis > plastidial mRNA homeostasis > mRNA degradosome
